Organism: Citrus sinensis
Source: PlantRegMap
Method: promoter scan with the factor's binding motif, no further support

Genes with the motif in their promoter (574):
orange1.1g022881m.g, orange1.1g035081m.g, orange1.1g014007m.g, orange1.1g033581m.g, orange1.1g015436m.g, orange1.1g006808m.g, orange1.1g030289m.g, orange1.1g041195m.g, orange1.1g044586m.g, orange1.1g043290m.g, orange1.1g047029m.g, orange1.1g043501m.g, orange1.1g048441m.g, orange1.1g017736m.g, orange1.1g011805m.g, orange1.1g044515m.g, orange1.1g042005m.g, orange1.1g040589m.g, orange1.1g004853m.g, orange1.1g006199m.g, orange1.1g039157m.g, orange1.1g015435m.g, orange1.1g033032m.g, orange1.1g043552m.g, orange1.1g046123m.g,
orange1.1g027688m.g, orange1.1g007630m.g, orange1.1g004294m.g, orange1.1g000376m.g, orange1.1g000645m.g, orange1.1g005282m.g, orange1.1g047612m.g, orange1.1g029778m.g, orange1.1g014536m.g, orange1.1g032960m.g, orange1.1g035405m.g, orange1.1g009705m.g, orange1.1g000851m.g, orange1.1g044614m.g, orange1.1g042229m.g, orange1.1g002306m.g, orange1.1g024241m.g, orange1.1g035795m.g, orange1.1g042725m.g, orange1.1g041243m.g, orange1.1g000817m.g, orange1.1g019628m.g, orange1.1g041283m.g, orange1.1g041252m.g, orange1.1g032228m.g,
orange1.1g012660m.g, orange1.1g012118m.g, orange1.1g041127m.g, orange1.1g047025m.g, orange1.1g012458m.g, orange1.1g011066m.g, orange1.1g020151m.g, orange1.1g003980m.g, orange1.1g041889m.g, orange1.1g017594m.g, orange1.1g003933m.g, orange1.1g043945m.g, orange1.1g035175m.g, orange1.1g012487m.g, orange1.1g044725m.g, orange1.1g029903m.g, orange1.1g017269m.g, orange1.1g000659m.g, orange1.1g016767m.g, orange1.1g002578m.g, orange1.1g046644m.g, orange1.1g018056m.g, orange1.1g003856m.g, orange1.1g014371m.g, orange1.1g036058m.g,
orange1.1g020672m.g, orange1.1g014908m.g, orange1.1g040632m.g, orange1.1g017863m.g, orange1.1g043903m.g, orange1.1g005548m.g, orange1.1g043220m.g, orange1.1g026541m.g, orange1.1g007792m.g, orange1.1g025479m.g, orange1.1g026587m.g, orange1.1g033495m.g, orange1.1g048797m.g, orange1.1g036841m.g, orange1.1g015884m.g, orange1.1g039692m.g, orange1.1g034533m.g, orange1.1g029467m.g, orange1.1g041253m.g, orange1.1g048596m.g, orange1.1g048600m.g, orange1.1g045584m.g, orange1.1g019224m.g, orange1.1g047235m.g, orange1.1g040552m.g,
orange1.1g043456m.g, orange1.1g005156m.g, orange1.1g000853m.g, orange1.1g000999m.g, orange1.1g046273m.g, orange1.1g033982m.g, orange1.1g006772m.g, orange1.1g015767m.g, orange1.1g038751m.g, orange1.1g029016m.g, orange1.1g000908m.g, orange1.1g021433m.g, orange1.1g009283m.g, orange1.1g000602m.g, orange1.1g047296m.g, orange1.1g012540m.g, orange1.1g008618m.g, orange1.1g040634m.g, orange1.1g028843m.g, orange1.1g004371m.g, orange1.1g017180m.g, orange1.1g044765m.g, orange1.1g040816m.g, orange1.1g014774m.g, orange1.1g004203m.g,
orange1.1g048078m.g, orange1.1g045196m.g, orange1.1g048175m.g, orange1.1g037843m.g, orange1.1g024395m.g, orange1.1g043702m.g, orange1.1g037547m.g, orange1.1g038727m.g, orange1.1g016060m.g, orange1.1g002068m.g, orange1.1g004702m.g, orange1.1g019390m.g, orange1.1g046879m.g, orange1.1g020785m.g, orange1.1g039381m.g, orange1.1g014471m.g, orange1.1g035036m.g, orange1.1g039413m.g, orange1.1g041518m.g, orange1.1g046651m.g, orange1.1g007699m.g, orange1.1g022636m.g, orange1.1g045233m.g, orange1.1g036298m.g, orange1.1g005242m.g,
orange1.1g009292m.g, orange1.1g042376m.g, orange1.1g047720m.g, orange1.1g026469m.g, orange1.1g019688m.g, orange1.1g045417m.g, orange1.1g015745m.g, orange1.1g016542m.g, orange1.1g024210m.g, orange1.1g040059m.g, orange1.1g014917m.g, orange1.1g040159m.g, orange1.1g036631m.g, orange1.1g007284m.g, orange1.1g041350m.g, orange1.1g034883m.g, orange1.1g001466m.g, orange1.1g035879m.g, orange1.1g037204m.g, orange1.1g008164m.g, orange1.1g048196m.g, orange1.1g020969m.g, orange1.1g043362m.g, orange1.1g038099m.g, orange1.1g036743m.g,
orange1.1g003790m.g, orange1.1g031464m.g, orange1.1g036026m.g, orange1.1g041682m.g, orange1.1g016676m.g, orange1.1g041312m.g, orange1.1g017835m.g, orange1.1g041739m.g, orange1.1g021867m.g, orange1.1g005270m.g, orange1.1g026646m.g, orange1.1g038282m.g, orange1.1g046121m.g, orange1.1g017184m.g, orange1.1g016836m.g, orange1.1g012625m.g, orange1.1g032315m.g, orange1.1g021323m.g, orange1.1g039408m.g, orange1.1g018668m.g, orange1.1g016140m.g, orange1.1g043802m.g, orange1.1g039481m.g, orange1.1g009040m.g, orange1.1g006234m.g,
orange1.1g025343m.g, orange1.1g048087m.g, orange1.1g033259m.g, orange1.1g045659m.g, orange1.1g012264m.g, orange1.1g047908m.g, orange1.1g015980m.g, orange1.1g023805m.g, orange1.1g041136m.g, orange1.1g048010m.g, orange1.1g022829m.g, orange1.1g037817m.g, orange1.1g030095m.g, orange1.1g006235m.g, orange1.1g004573m.g, orange1.1g045570m.g, orange1.1g043831m.g, orange1.1g043106m.g, orange1.1g044811m.g, orange1.1g039826m.g, orange1.1g005160m.g, orange1.1g043572m.g, orange1.1g020010m.g, orange1.1g036074m.g, orange1.1g000988m.g,
orange1.1g004453m.g, orange1.1g045560m.g, orange1.1g039128m.g, orange1.1g038241m.g, orange1.1g001374m.g, orange1.1g004188m.g, orange1.1g023627m.g, orange1.1g033771m.g, orange1.1g039883m.g, orange1.1g044070m.g, orange1.1g035711m.g, orange1.1g046483m.g, orange1.1g045189m.g, orange1.1g033563m.g, orange1.1g002515m.g, orange1.1g045277m.g, orange1.1g000007m.g, orange1.1g046656m.g, orange1.1g010791m.g, orange1.1g003416m.g, orange1.1g016576m.g, orange1.1g029367m.g, orange1.1g048756m.g, orange1.1g038981m.g, orange1.1g016638m.g,
orange1.1g043606m.g, orange1.1g024007m.g, orange1.1g006633m.g, orange1.1g046692m.g, orange1.1g040093m.g, orange1.1g044418m.g, orange1.1g036709m.g, orange1.1g037549m.g, orange1.1g045314m.g, orange1.1g016458m.g, orange1.1g028688m.g, orange1.1g003721m.g, orange1.1g021471m.g, orange1.1g027810m.g, orange1.1g018804m.g, orange1.1g023266m.g, orange1.1g042114m.g, orange1.1g027038m.g, orange1.1g044898m.g, orange1.1g016042m.g, orange1.1g044606m.g, orange1.1g001297m.g, orange1.1g030936m.g, orange1.1g037501m.g, orange1.1g035705m.g,
orange1.1g043493m.g, orange1.1g017449m.g, orange1.1g017824m.g, orange1.1g000687m.g, orange1.1g025548m.g, orange1.1g007701m.g, orange1.1g048141m.g, orange1.1g005060m.g, orange1.1g041349m.g, orange1.1g043963m.g, orange1.1g034756m.g, orange1.1g045414m.g, orange1.1g026471m.g, orange1.1g009773m.g, orange1.1g042702m.g, orange1.1g012770m.g, orange1.1g037046m.g, orange1.1g022743m.g, orange1.1g034379m.g, orange1.1g038780m.g, orange1.1g000296m.g, orange1.1g026998m.g, orange1.1g008862m.g, orange1.1g012700m.g, orange1.1g040455m.g,
orange1.1g011353m.g, orange1.1g038865m.g, orange1.1g016677m.g, orange1.1g009303m.g, orange1.1g045606m.g, orange1.1g038992m.g, orange1.1g020121m.g, orange1.1g012663m.g, orange1.1g009640m.g, orange1.1g041734m.g, orange1.1g047886m.g, orange1.1g008310m.g, orange1.1g028223m.g, orange1.1g009417m.g, orange1.1g041882m.g, orange1.1g036528m.g, orange1.1g033325m.g, orange1.1g042500m.g, orange1.1g001045m.g, orange1.1g040307m.g, orange1.1g005704m.g, orange1.1g044004m.g, orange1.1g047835m.g, orange1.1g017137m.g, orange1.1g021626m.g,
orange1.1g040476m.g, orange1.1g000818m.g, orange1.1g034784m.g, orange1.1g016179m.g, orange1.1g048213m.g, orange1.1g046596m.g, orange1.1g035358m.g, orange1.1g047362m.g, orange1.1g019931m.g, orange1.1g038591m.g, orange1.1g016436m.g, orange1.1g033891m.g, orange1.1g040742m.g, orange1.1g047168m.g, orange1.1g001522m.g, orange1.1g013342m.g, orange1.1g006806m.g, orange1.1g006053m.g, orange1.1g020044m.g, orange1.1g004938m.g, orange1.1g026529m.g, orange1.1g012832m.g, orange1.1g045296m.g, orange1.1g001265m.g, orange1.1g039475m.g,
orange1.1g004504m.g, orange1.1g045757m.g, orange1.1g030188m.g, orange1.1g042963m.g, orange1.1g035984m.g, orange1.1g006114m.g, orange1.1g023501m.g, orange1.1g009854m.g, orange1.1g040099m.g, orange1.1g042084m.g, orange1.1g027531m.g, orange1.1g001082m.g, orange1.1g024218m.g, orange1.1g017587m.g, orange1.1g044608m.g, orange1.1g048208m.g, orange1.1g047020m.g, orange1.1g043387m.g, orange1.1g048495m.g, orange1.1g023208m.g, orange1.1g015439m.g, orange1.1g011776m.g, orange1.1g037299m.g, orange1.1g039487m.g, orange1.1g039120m.g,
orange1.1g038337m.g, orange1.1g028777m.g, orange1.1g044309m.g, orange1.1g048020m.g, orange1.1g002213m.g, orange1.1g042555m.g, orange1.1g035627m.g, orange1.1g036929m.g, orange1.1g041404m.g, orange1.1g022821m.g, orange1.1g000973m.g, orange1.1g029717m.g, orange1.1g010260m.g, orange1.1g016065m.g, orange1.1g041899m.g, orange1.1g035600m.g, orange1.1g040048m.g, orange1.1g037279m.g, orange1.1g029127m.g, orange1.1g041266m.g, orange1.1g001782m.g, orange1.1g032200m.g, orange1.1g039446m.g, orange1.1g043524m.g, orange1.1g037077m.g,
orange1.1g019484m.g, orange1.1g022953m.g, orange1.1g040145m.g, orange1.1g039804m.g, orange1.1g035813m.g, orange1.1g047004m.g, orange1.1g047884m.g, orange1.1g033214m.g, orange1.1g044801m.g, orange1.1g048762m.g, orange1.1g009279m.g, orange1.1g003941m.g, orange1.1g027726m.g, orange1.1g047519m.g, orange1.1g024499m.g, orange1.1g043478m.g, orange1.1g025529m.g, orange1.1g043680m.g, orange1.1g045467m.g, orange1.1g038542m.g, orange1.1g039934m.g, orange1.1g007273m.g, orange1.1g021623m.g, orange1.1g010047m.g, orange1.1g023231m.g,
orange1.1g009043m.g, orange1.1g001240m.g, orange1.1g023025m.g, orange1.1g027414m.g, orange1.1g045866m.g, orange1.1g039682m.g, orange1.1g046859m.g, orange1.1g041333m.g, orange1.1g008230m.g, orange1.1g046437m.g, orange1.1g039886m.g, orange1.1g008408m.g, orange1.1g031482m.g, orange1.1g002278m.g, orange1.1g040521m.g, orange1.1g013108m.g, orange1.1g040431m.g, orange1.1g027525m.g, orange1.1g035814m.g, orange1.1g038364m.g, orange1.1g037065m.g, orange1.1g007864m.g, orange1.1g047978m.g, orange1.1g016378m.g, orange1.1g039609m.g,
orange1.1g046384m.g, orange1.1g019682m.g, orange1.1g041661m.g, orange1.1g046159m.g, orange1.1g040050m.g, orange1.1g019186m.g, orange1.1g000912m.g, orange1.1g021436m.g, orange1.1g027852m.g, orange1.1g034866m.g, orange1.1g016015m.g, orange1.1g037404m.g, orange1.1g029101m.g, orange1.1g029885m.g, orange1.1g024941m.g, orange1.1g026017m.g, orange1.1g001020m.g, orange1.1g006162m.g, orange1.1g017502m.g, orange1.1g035399m.g, orange1.1g029869m.g, orange1.1g035812m.g, orange1.1g035831m.g, orange1.1g047281m.g, orange1.1g016643m.g,
orange1.1g024854m.g, orange1.1g014420m.g, orange1.1g009250m.g, orange1.1g004310m.g, orange1.1g044851m.g, orange1.1g017862m.g, orange1.1g025230m.g, orange1.1g034887m.g, orange1.1g040599m.g, orange1.1g048108m.g, orange1.1g031217m.g, orange1.1g037127m.g, orange1.1g008061m.g, orange1.1g039656m.g, orange1.1g027567m.g, orange1.1g018426m.g, orange1.1g002678m.g, orange1.1g025442m.g, orange1.1g014693m.g, orange1.1g005485m.g, orange1.1g036602m.g, orange1.1g011340m.g, orange1.1g002360m.g, orange1.1g044598m.g, orange1.1g002846m.g,
orange1.1g036785m.g, orange1.1g000928m.g, orange1.1g037210m.g, orange1.1g009203m.g, orange1.1g013007m.g, orange1.1g047320m.g, orange1.1g022702m.g, orange1.1g045609m.g, orange1.1g028654m.g, orange1.1g034002m.g, orange1.1g027607m.g, orange1.1g014092m.g, orange1.1g035826m.g, orange1.1g042290m.g, orange1.1g044382m.g, orange1.1g023816m.g, orange1.1g038121m.g, orange1.1g011107m.g, orange1.1g042175m.g, orange1.1g012694m.g, orange1.1g032551m.g, orange1.1g035010m.g, orange1.1g027472m.g, orange1.1g019620m.g, orange1.1g038972m.g,
orange1.1g014873m.g, orange1.1g023169m.g, orange1.1g048384m.g, orange1.1g031575m.g, orange1.1g040944m.g, orange1.1g017757m.g, orange1.1g030126m.g, orange1.1g037045m.g, orange1.1g040072m.g, orange1.1g039623m.g, orange1.1g013264m.g, orange1.1g038069m.g, orange1.1g024061m.g, orange1.1g008838m.g, orange1.1g022209m.g, orange1.1g027524m.g, orange1.1g043855m.g, orange1.1g034632m.g, orange1.1g041834m.g, orange1.1g005195m.g, orange1.1g018898m.g, orange1.1g048432m.g, orange1.1g033365m.g, orange1.1g018954m.g, orange1.1g042017m.g,
orange1.1g044041m.g, orange1.1g000350m.g, orange1.1g033163m.g, orange1.1g040585m.g, orange1.1g032000m.g, orange1.1g015328m.g, orange1.1g039695m.g, orange1.1g014198m.g, orange1.1g022420m.g, orange1.1g048701m.g, orange1.1g005125m.g, orange1.1g045023m.g, orange1.1g040327m.g, orange1.1g020268m.g, orange1.1g028809m.g, orange1.1g010529m.g, orange1.1g021795m.g, orange1.1g022327m.g, orange1.1g039254m.g, orange1.1g040255m.g, orange1.1g044020m.g, orange1.1g033123m.g, orange1.1g041893m.g, orange1.1g019333m.g

Regulon: orange1.1g021635m.g targets
